Protein biosynthesis > cytosolic ribosome > large subunit (LSU) > LSU proteome component > RPL6 component
Galdieria sulphuraria, MapMan bin assignment (Mercator4 X4, Ensembl Plants 39)

Identifier: 17.1.1.1.4
Parent bin: Protein biosynthesis > cytosolic ribosome > large subunit (LSU) > LSU proteome component

Genes assigned to this bin (1):
- Gasu_57470 (60S ribosomal protein L6e)
